Organism: Glycine max
Source: MapMan bin assignment (PLAZA 5.0)

Genes assigned to this bin (2):
- LOC100805951 (DNA polymerase delta small subunit)
- LOC100780072 (DNA polymerase delta small subunit)

MapMan bin: Cell cycle organisation > DNA replication > elongation > DNA polymerase delta complex > component POLD2
Identifier: 13.2.3.2.2
Parent bin: Cell cycle organisation > DNA replication > elongation > DNA polymerase delta complex
